4 hydroxyphenylacetate catabolism in Corynebacterium lactis RW2 5
Subsystem of EMBL GEMs Corynebacterium lactis RW2 5, a genome-scale metabolic model of Corynebacterium lactis RW2 5. It holds 5 reactions and 3 genes.
The model file names no subsystems; reactions are grouped by the subsystem or pathway that their identifiers have in BiGG, VMH, KEGG or MetaCyc, so a group may be only a fragment of its pathway.

1. 4 hydroxyphenylacetate 3 monooxygenase FADH2 (4HOXPACMOF), EC 1.14.14.9
   FADH2 + O2 + 4-Hydroxyphenylacetate → FAD + H2O + 3-4-Dihydroxyphenylacetate  (cytosol)
   Genes: WP_053412223.1

2. 3 4 dihydroxyphenylacetate 2 3 dioxygenase (DHPDO), EC 1.13.11.15
   O2 + 3-4-Dihydroxyphenylacetate → H+ + 2-Hydroxy-5-carboxymethylmuconate-Semialdehyde  (cytosol)

3. 5 carboxy 2 oxohept 3 enedioate decarboxylation (OPTCCL)
   H+ + 5-Carboxy-2-oxohept-3-enedioate → CO2 + 2-Hydroxyhepta-2-4-dienedioate  (cytosol)
   Genes: WP_053411926.1 or WP_053413104.1

4. 2hh24dd hydratase (2HH24DDH)
   H2O + 2-Hydroxyhepta-2-4-dienedioate → 4-Hydroxy-2-ketopimelate  (cytosol)

5. 4h2kpi Lyase (4H2KPILY), EC 4.1.2.52
   4-Hydroxy-2-ketopimelate → Pyruvate + Succinic semialdehyde  (cytosol)